# Two-component system - Thermoplasma acidophilum
KEGG pathway tac02020
Organism: Thermoplasma acidophilum (Prokaryotes > Archaea > Thermoplasmatota > Thermoplasma)
Projected from a reference pathway through KEGG orthologs, so not all of it need apply to this organism.
Class: Environmental Information Processing > Signal transduction

Genes
* Ta1310: H+/K+-transporting ATPase chain [K01546]
* Ta1309: probable H+/K+-exchanging ATPase chain [K01547; EC 7.2.2.6]
* Ta1308: H+/K+-transporting ATPase chain [K01548]
